EMBL GEMs Prochlorococcus marinus str MIT 9312: Cysteine Metabolism
Organism: Prochlorococcus marinus str MIT 9312
10 reactions and 13 genes.
The model file names no subsystems; reactions are grouped by the subsystem or pathway that their identifiers have in BiGG, VMH, KEGG or MetaCyc, so a group may be only a fragment of its pathway.

reaction | equation | compartment | EC | gene rule | PMID
AMPTASECG: Alanyl aminopeptidase (cys-gly) | Cys-Gly + H2O -> L-Cysteine + Glycine | cytosol | 3.4.13.18 | WP_011375738.1 or WP_011376562.1 or WP_011376974.1 | -
CYSDS: Cysteine Desulfhydrase | L-Cysteine + H2O -> Hydrogen sulfide + Ammonium + Pyruvate | cytosol | 4.4.1.8 | WP_011375965.1 | -
CYSS: Cysteine synthase | O-Acetyl-L-serine + Hydrogen sulfide -> Acetate + L-Cysteine + H+ | cytosol | 2.5.1.65 | WP_011375692.1 or WP_011375963.1 | -
CYSDSF: Cysteine desulfurase | L-Cysteine -> L-Alanine + Sulfur | cytosol | - | WP_011375738.1 | -
SADT2: Sulfate adenyltransferase | ATP + GTP + H2O + Sulfate -> Adenosine 5'-phosphosulfate + GDP + Phosphate + Diphosphate | cytosol | 2.7.7.4 | WP_011377142.1 | -
ADSK: Adenylyl-sulfate kinase | Adenosine 5'-phosphosulfate + ATP -> ADP + H+ + 3'-Phosphoadenylyl sulfate | cytosol | 2.7.1.25 | WP_011377215.1 or WP_036924458.1 | -
PAPSR: Phosphoadenylyl-sulfate reductase (thioredoxin) | 3'-Phosphoadenylyl sulfate + Reduced thioredoxin -> 2 H+ + Adenosine 3',5'-bisphosphate + Sulfite + Oxidized thioredoxin | cytosol | 1.8.4.8 | WP_011375648.1 | -
BPNT: 3',5'-bisphosphate nucleotidase | H2O + Adenosine 3',5'-bisphosphate -> AMP + Phosphate | cytosol | 3.1.3.7 | WP_011376838.1 | -
PAPSR2: Phosphoadenylyl-sulfate reductase (glutaredoxin) | Glutaredoxin (reduced) + 3'-Phosphoadenylyl sulfate -> Glutaredoxin (oxidized) + 2 H+ + Adenosine 3',5'-bisphosphate + Sulfite | cytosol | 1.8.4.8 | WP_011376672.1 | -
SERAT: Serine O-acetyltransferase | Acetyl-CoA + L-Serine <-> O-Acetyl-L-serine + CoA | cytosol | 2.3.1.30 | WP_036923877.1 | -

Genes: WP_011377215.1, WP_036924458.1, WP_011375738.1, WP_011376562.1, WP_011376974.1, WP_011376838.1, WP_011375965.1, WP_011375692.1, WP_011375963.1, WP_011375648.1, WP_011376672.1, WP_011377142.1, WP_036923877.1